D-alanine biosynthesis in Arenimonas terrae

Class: Amino-acid biosynthesis. Proteins placed by automatic annotation (unreviewed entries).

Sub-pathway: D-alanine from L-alanine
Step 1 of 1: alanine racemase (EC 5.1.1.1). Genes: alr (E1B00_01605, A0A5C4RTK5)
  L-alanine = D-alanine [RHEA:20249]
